D-glycero-D-manno-heptose 7-phosphate biosynthesis in Pectobacterium parmentieri

Class: Carbohydrate biosynthesis. Proteins placed by automatic annotation (unreviewed entries).

Sub-pathway: D-glycero-alpha-D-manno-heptose 7-phosphate and D-glycero-beta-D-manno-heptose 7-phosphate from sedoheptulose 7-phosphate
Step 1 of 1: D-sedoheptulose-7-phosphate isomerase (EC 5.3.1.28). Genes: gmhA (W5S_3581, A0A0H3I6P0)
  2 D-sedoheptulose 7-phosphate = D-glycero-alpha-D-manno-heptose 7-phosphate + D-glycero-beta-D-manno-heptose 7-phosphate [RHEA:27489]
